One subsystem of EMBL GEMs Salimicrobium jeotgali MJ3, a genome-scale metabolic model of Salimicrobium jeotgali MJ3: 50 reactions and 1 gene.
The model file names no subsystems; reactions are grouped by the subsystem or pathway that their identifiers have in BiGG, VMH, KEGG or MetaCyc, so a group may be only a fragment of its pathway.

1. LalaDgluMdapDala (pentapeptide) transport via diffusion (extracellular to periplasm)
   L-alanine-D-glutamate-meso-2,6-diaminoheptanedioate-D-alanine [extracellular space] <=> L-alanine-D-glutamate-meso-2,6-diaminoheptanedioate-D-alanine [periplasm]

2. Acetate transport via diffusion (extracellular to periplasm)
   Acetate [extracellular space] <=> Acetate [periplasm]
   Genes: WP_008590861.1

3. GlcNAc-anhMurNAc transport via diffusion (extracellular to periplasm)
   N-Acetyl-D-glucosamine(anhydrous)N-Acetylmuramic acid [extracellular space] <=> N-Acetyl-D-glucosamine(anhydrous)N-Acetylmuramic acid [periplasm]

4. L-aspartate transport via diffusion (extracellular to periplasm)
   L-Aspartate [extracellular space] <=> L-Aspartate [periplasm]

5. Butanesulfonate transport via diffusion (extracellular to periplasm)
   Butanesulfonate [extracellular space] <=> Butanesulfonate [periplasm]
   Genes: WP_008590861.1

6. Butyrate transport via diffusion (extracellular to periplasm)
   Butyrate (n-C4:0) [extracellular space] <=> Butyrate (n-C4:0) [periplasm]
   Genes: WP_008590861.1

7. Calcium (Ca+2) transport via diffusion (extracellular to periplasm), EC 3.6.3.8
   Calcium [extracellular space] <=> Calcium [periplasm]
   Genes: WP_008590861.1

8. Cadmium (Cd+2) transport via diffusion (extracellular to periplasm)
   Cadmium [extracellular space] <=> Cadmium [periplasm]
   Genes: WP_008590861.1

9. Chloride (Cl-1) transport via diffusion (extracellular to periplasm)
   Chloride [extracellular space] <=> Chloride [periplasm]
   Genes: WP_008590861.1

10. CO2 transport via diffusion (extracellular to periplasm)
   CO2 [extracellular space] <=> CO2 [periplasm]
   Genes: WP_008590861.1

11. Cobalt (Co+2) transport via diffusion (extracellular to periplasm)
   Co2+ [extracellular space] <=> Co2+ [periplasm]
   Genes: WP_008590861.1

12. L-carnitine transport via diffusion (extracellular to periplasm)
   L-Carnitine [extracellular space] <=> L-Carnitine [periplasm]

13. Copper (Cu+2) transport via diffusion (extracellular to periplasm)
   Cu2+ [extracellular space] <=> Cu2+ [periplasm]
   Genes: WP_008590861.1

14. L-cysteine transport via diffusion (extracellular to periplasm)
   L-Cysteine [extracellular space] <=> L-Cysteine [periplasm]

15. D-Alanine transport via diffusion (extracellular to periplasm)
   D-Alanine [extracellular space] <=> D-Alanine [periplasm]

16. Decanoate transport via diffusion (extracellular to periplasm)
   Decanoate (n-C10:0) [extracellular space] <=> Decanoate (n-C10:0) [periplasm]

17. Ethanol transport via diffusion (extracellular to periplasm)
   Ethanol [extracellular space] <=> Ethanol [periplasm]
   Genes: WP_008590861.1

18. Iron (II) transport via diffusion (extracellular to periplasm)
   Fe2+ [extracellular space] <=> Fe2+ [periplasm]
   Genes: WP_008590861.1

19. Iron (III) transport via diffusion (extracellular to periplasm)
   Fe3+ [extracellular space] <=> Fe3+ [periplasm]
   Genes: WP_008590861.1

20. Formate transport via diffusion (extracellular to periplasm)
   Formate [extracellular space] <=> Formate [periplasm]
   Genes: WP_008590861.1

21. D-glucuronat transport via diffusion (extracellular to periplasm)
   D-Glucuronate [extracellular space] <=> D-Glucuronate [periplasm]
   Genes: WP_008590861.1

22. Glycerol transport via diffusion (extracellular to periplasm)
   Glycerol [extracellular space] <=> Glycerol [periplasm]
   Genes: WP_008590861.1

23. H2O transport via diffusion (extracellular to periplasm)
   H2O [extracellular space] <=> H2O [periplasm]
   Genes: WP_008590861.1 (can also be spontaneous)

24. Hydrogen transport via diffusion (extracellular to periplasm)
   H2 [extracellular space] <=> H2 [periplasm]
   Genes: WP_008590861.1

25. Proton transport via diffusion (extracellular to periplasm)
   H+ [extracellular space] <=> H+ [periplasm]
   Genes: WP_008590861.1

26. Hexanoate transport via diffusion (extracellular to periplasm)
   Hexanoate (n-C6:0) [extracellular space] <=> Hexanoate (n-C6:0) [periplasm]

27. Hypoxanthine transport via diffusion (extracellular to periplasm)
   Hypoxanthine [extracellular space] <=> Hypoxanthine [periplasm]
   Genes: WP_008590861.1

28. L-isoleucine transport via diffusion (extracellular to periplasm)
   L-Isoleucine [extracellular space] <=> L-Isoleucine [periplasm]
   Genes: WP_008590861.1

29. Potassium transport via diffusion (extracellular to periplasm)
   Potassium [extracellular space] <=> Potassium [periplasm]
   Genes: WP_008590861.1

30. L-leucine transport via diffusion (extracellular to periplasm)
   L-Leucine [extracellular space] <=> L-Leucine [periplasm]
   Genes: WP_008590861.1

31. Methanol transport via diffusion (extracellular to periplasm)
   Methanol [extracellular space] <=> Methanol [periplasm]
   Genes: WP_008590861.1

32. Magnesium (Mg+2) transport via diffusion (extracellular to periplasm)
   Magnesium [extracellular space] <=> Magnesium [periplasm]
   Genes: WP_008590861.1

33. Manganese (Mn+2) transport via diffusion (extracellular to periplasm)
   Mn2+ [extracellular space] <=> Mn2+ [periplasm]
   Genes: WP_008590861.1

34. Methanesulfonate transport via diffusion (extracellular to periplasm)
   Methanesulfonate [extracellular space] <=> Methanesulfonate [periplasm]
   Genes: WP_008590861.1

35. Sodium transport via diffusion (extracellular to periplasm)
   Sodium [extracellular space] <=> Sodium [periplasm]
   Genes: WP_008590861.1

36. Ammonia transport via diffusion (extracellular to periplasm)
   Ammonium [extracellular space] <=> Ammonium [periplasm]
   Genes: WP_008590861.1 (can also be spontaneous)

37. Nickel transport via diffusion (extracellular to periplasm)
   Nickel [extracellular space] <=> Nickel [periplasm]
   Genes: WP_008590861.1

38. Nitrite transport via diffusion (extracellular to periplasm)
   Nitrite [extracellular space] <=> Nitrite [periplasm]
   Genes: WP_008590861.1

39. Nitrate transport via diffusion (extracellular to periplasm)
   Nitrate [extracellular space] <=> Nitrate [periplasm]
   Genes: WP_008590861.1

40. Octanoate transport via diffusion (extracellular to periplasm)
   Octanoate (n-C8:0) [extracellular space] <=> Octanoate (n-C8:0) [periplasm]

41. Phosphate transport via diffusion (extracellular to periplasm)
   Phosphate [extracellular space] <=> Phosphate [periplasm]
   Genes: WP_008590861.1

42. Pantothenate transport via diffusion (extracellular to periplasm)
   (R)-Pantothenate [extracellular space] <=> (R)-Pantothenate [periplasm]

43. Propionate transport via diffusion
   Propionate (n-C3:0) [extracellular space] <=> Propionate (n-C3:0) [periplasm]
   Genes: WP_008590861.1

44. L-proline transport via diffusion (extracellular to periplasm)
   L-Proline [extracellular space] <=> L-Proline [periplasm]

45. Pyruvate transport via diffusion (extracellular to periplasm)
   Pyruvate [extracellular space] <=> Pyruvate [periplasm]
   Genes: WP_008590861.1

46. Sulfate transport via diffusion (extracellular to periplasm)
   Sulfate [extracellular space] <=> Sulfate [periplasm]
   Genes: WP_008590861.1

47. Sucrose transport transport via diffusion (extracellular to periplasm)
   Sucrose [extracellular space] <=> Sucrose [periplasm]

48. Taurine transport via diffusion (extracellular to periplasm)
   Taurine [extracellular space] <=> Taurine [periplasm]
   Genes: WP_008590861.1

49. L-valine transport via diffusion (extracellular to periplasm)
   L-Valine [extracellular space] <=> L-Valine [periplasm]
   Genes: WP_008590861.1

50. Zinc (Zn+2) transport via diffusion (extracellular to periplasm)
   Zinc [extracellular space] <=> Zinc [periplasm]
   Genes: WP_008590861.1

Subsystem: Transport, Outer Membrane Porin